Organism: Methanosalsum zhilinae DSM 4017. Proteins placed by automatic annotation (unreviewed entries).

Other members. Genes: thyA (Mzhil_0859, F7XL15)

Pathway: dTTP biosynthesis (pyrimidine metabolism) in Methanosalsum zhilinae DSM 4017.
